Organism: Microlunatus soli. Proteins placed by automatic annotation (unreviewed entries).

Sub-pathway: isopentenyl diphosphate from 1-deoxy-D-xylulose 5-phosphate
Step 1 of 6: 1-deoxy-D-xylulose-5-phosphate reductoisomerase (EC 1.1.1.267). Genes: dxr (SAMN04489812_0639, A0A1H1NTC3)
  2-C-methyl-D-erythritol 4-phosphate + NADP(+) = 1-deoxy-D-xylulose 5-phosphate + NADPH + H(+) [RHEA:13717]
Step 3 of 6: 4-(cytidine 5'-diphospho)-2-C-methyl-D-erythritol kinase (EC 2.7.1.148). Genes: ispE (SAMN04489812_1497, A0A1H1R3L3)
  4-CDP-2-C-methyl-D-erythritol + ATP = 4-CDP-2-C-methyl-D-erythritol 2-phosphate + ADP + H(+) [RHEA:18437]
Step 4 of 6: 2-C-methyl-D-erythritol 2,4-cyclodiphosphate synthase (EC 4.6.1.12). Genes: ispF (SAMN04489812_1839, A0A1H1S0K1)
  4-CDP-2-C-methyl-D-erythritol 2-phosphate = 2-C-methyl-D-erythritol 2,4-cyclic diphosphate + CMP [RHEA:23864]
Step 5 of 6: (E)-4-hydroxy-3-methylbut-2-enyl-diphosphate synthase (flavodoxin) (EC 1.17.7.3). Genes: ispG (SAMN04489812_0637, A0A1H1NT91)
  (2E)-4-hydroxy-3-methylbut-2-enyl diphosphate + oxidized [flavodoxin] + H2O + 2 H(+) = 2-C-methyl-D-erythritol 2,4-cyclic diphosphate + reduced [flavodoxin] [RHEA:43604]
Step 6 of 6: 4-hydroxy-3-methylbut-2-enyl diphosphate reductase (EC 1.17.7.4). Genes: ispH (SAMN04489812_1250, A0A1H1QF83)
  dimethylallyl diphosphate + 2 oxidized [2Fe-2S]-[ferredoxin] + H2O = (2E)-4-hydroxy-3-methylbut-2-enyl diphosphate + 2 reduced [2Fe-2S]-[ferredoxin] + 2 H(+) [RHEA:24825]
  isopentenyl diphosphate + 2 oxidized [2Fe-2S]-[ferredoxin] + H2O = (2E)-4-hydroxy-3-methylbut-2-enyl diphosphate + 2 reduced [2Fe-2S]-[ferredoxin] + 2 H(+) [RHEA:24488]

Pathway: isopentenyl diphosphate biosynthesis via DXP pathway (isoprenoid biosynthesis) in Microlunatus soli.
